MapMan bin: Protein modification > disulfide bond formation > chloroplast > protein disulfide isomerase (LQY1)
Species: Galdieria sulphuraria
Database: MapMan bin assignment (Mercator4 X4, Ensembl Plants 39)
Identifier: 18.4.2.2
Parent bin: Protein modification > disulfide bond formation > chloroplast

Genes assigned to this bin (1):
- Gasu_43060 (chaperone protein / DnaJ-related protein)
